D-erythroascorbate biosynthesis in Syncephalis pseudoplumigaleata

Class: Cofactor biosynthesis. Proteins placed by automatic annotation (unreviewed entries).

Sub-pathway: dehydro-D-arabinono-1,4-lactone from D-arabinose
Step 2 of 2: D-arabinono-1,4-lactone oxidase (EC 1.1.3.37). Genes: SYNPS1DRAFT_12853 (A0A4P9Z5F8)
  D-arabinono-1,4-lactone + O2 = dehydro-D-arabinono-1,4-lactone + H2O2 + H(+) [RHEA:23756]

Not placed at a step:
Other members. Genes: SYNPS1DRAFT_22819 (A0A4P9YZ13)
